Oxidoreductases: acting on single donors with incorporation of molecular oxygen (oxygenases). The oxygen incorporated need not be derived from O2 (EC 1.13) in the metabolic network seed_Seed300852_3 of Thermus thermophilus (strain ATCC 27634 / DSM 579 / HB8)

- 3,4-Dihydroxyphenylacetate:oxygen 2,3-oxidoreductase (decyclizing) (rxn02366): 3,4-dihydroxyphenylacetate + O2 => 5-Carboxymethyl-2-hydroxymuconic semialdehyde + H(+) [cytoplasm]. Genes: peg.1075. EC 1.13.11.15
